Organism: Steroidobacter denitrificans. Proteins placed by automatic annotation (unreviewed entries).

Member: 4-hydroxybenzoate polyprenyltransferase (EC 2.5.1.39). Genes: ubiA (ACG33_15300, A0A127FET2)
  all-trans-octaprenyl diphosphate + 4-hydroxybenzoate = 4-hydroxy-3-(all-trans-octaprenyl)benzoate + diphosphate [RHEA:27782]
Member: 2-methoxy-6-polyprenyl-1,4-benzoquinol methylase (EC 2.1.1.201); demethylmenaquinone methyltransferase (EC 2.1.1.163). Genes: ubiE (ACG33_14825, A0A127FD73)
  a 2-methoxy-6-(all-trans-polyprenyl)benzene-1,4-diol + S-adenosyl-L-methionine = a 5-methoxy-2-methyl-3-(all-trans-polyprenyl)benzene-1,4-diol + S-adenosyl-L-homocysteine + H(+) [RHEA:28286]
  a 2-demethylmenaquinol + S-adenosyl-L-methionine = a menaquinol + S-adenosyl-L-homocysteine + H(+) [RHEA:42640]
Member: 3-demethylubiquinol 3-O-methyltransferase (EC 2.1.1.64); 2-polyprenyl-6-hydroxyphenol methylase (EC 2.1.1.222). Genes: ubiG (ACG33_07075, A0A127F8W8)
  a 3-demethylubiquinol + S-adenosyl-L-methionine = a ubiquinol + S-adenosyl-L-homocysteine + H(+) [RHEA:44380]
  a 3-(all-trans-polyprenyl)benzene-1,2-diol + S-adenosyl-L-methionine = a 2-methoxy-6-(all-trans-polyprenyl)phenol + S-adenosyl-L-homocysteine + H(+) [RHEA:31411]
Member: 3-demethoxyubiquinol 3-hydroxylase (EC 1.14.99.60). Genes: coq7 (ACG33_06015, A0A127FAT7)
  a 5-methoxy-2-methyl-3-(all-trans-polyprenyl)benzene-1,4-diol + AH2 + O2 = a 3-demethylubiquinol + A + H2O [RHEA:50908]
Other members. Genes: ACG33_06120 (A0A127F8B4), ACG33_06125 (A0A127F8E1), ACG33_02720 (A0A127F923), ubiV (ACG33_10845, A0A127FAZ6), ubiK (ACG33_14725, A0A127FD52), ubiJ (ACG33_14830, A0A127FD84), ubiU (ACG33_10840, A0A127FD97), ACG33_14835 (A0A127FEQ1)

Pathway: ubiquinone biosynthesis (cofactor biosynthesis) in Steroidobacter denitrificans.
